Prephenate biosynthesis in Sesamum indicum

Class: Metabolic intermediate biosynthesis. Proteins placed by automatic annotation (unreviewed entries).

Sub-pathway: prephenate from chorismate
Step 1 of 1: chorismate mutase (EC 5.4.99.5). Genes: LOC105164857 (A0A6I9TBU4), LOC105177288 (A0A6I9UF23), LOC105167625 (A0A8M8UYN2)
  chorismate = prephenate [RHEA:13897]
